One subsystem of model_VN_M9_vio-o2 (27410/group-assignment-2021-group_1_vibrio_natriegens_2021), a genome-scale metabolic model of Vibrio natriegens NBRC 15636 = ATCC 14048 = DSM 759: 6 reactions and 8 genes.
The model file names no subsystems; reactions are grouped by the subsystem or pathway that their identifiers have in BiGG, VMH, KEGG or MetaCyc, so a group may be only a fragment of its pathway.

- Formate [cytosol] + 2 Ferricytochrome c6 [periplasm] → CO2 [cytosol] + H+ [cytosol] + 2 Ferrocytochrome c6 [periplasm]. Formate Dehydrogenase (ferrocytochrome c6) (periplasm), encoded by WP_020335608.1.
- Glycolate + O2 → Glyoxylate + Hydrogen peroxide in the cytosol. Glycolate oxidase (EC 1.1.3.15), encoded by WP_020333024.1.
- Glyoxylate + H2O + Nicotinamide adenine dinucleotide → 2 H+ + Nicotinamide adenine dinucleotide - reduced + Oxalate in the cytosol. Glyoxylate oxidase, encoded by WP_014231945.1 or WP_020335441.1 or WP_024372674.1.
- Glyoxylate + H2O + O2 → H+ + Hydrogen peroxide + Oxalate in the cytosol. Glyoxylate dehydrogenase (EC 1.2.3.5), encoded by WP_020334385.1.
- Glyoxylate + L-Serine ⇌ Glycine + Hydroxypyruvate in the cytosol. Serine-glyoxilate aminotransferase (EC 2.6.1.45), encoded by WP_020334368.1.
- Glycine + H2O + O2 → Glyoxylate + Hydrogen peroxide + Ammonium in the cytosol. Glycine oxidase (EC 1.4.3.19, 1.4.3.3), encoded by WP_020334812.1.

Subsystem: Glyoxylate and dicarboxylate metabolism